Organism: Oryza sativa Japonica Group
Source: MapMan bin assignment (MapMan store resource 541)

Genes assigned to this bin (2):
- LOC4351581 (deoxyhypusine hydroxylase-A-like)
- LOC4352843 (deoxyhypusine hydroxylase-B-like)

MapMan bin: Protein biosynthesis > translation elongation > eEF5 poly-P/G elongation factor activity > regulatory eEF5 hypusination > deoxyhypusine hydroxylase
Identifier: 17.4.3.2.2
Parent bin: Protein biosynthesis > translation elongation > eEF5 poly-P/G elongation factor activity > regulatory eEF5 hypusination
